Organism: Homarus americanus. Proteins placed by automatic annotation (unreviewed entries).

Sub-pathway: protoheme from protoporphyrin-IX
Step 1 of 1: protoporphyrin ferrochelatase (EC 4.98.1.1). Genes: fech-L (Hamer_G002206, A0A8J5MT09)
  heme b + 2 H(+) = protoporphyrin IX + Fe(2+) [RHEA:22584]

Pathway: protoheme biosynthesis (porphyrin-containing compound metabolism) in Homarus americanus.
